# Protein biosynthesis > ribosome biogenesis > large ribosomal subunit (LSU) > LSU processome > pre-60S ribosomal subunit nuclear assembly > assembly factor (SSF1)

Organism: Vanilla planifolia
Source: MapMan bin assignment (PLAZA 5.0)

Genes assigned to this bin (1):
- HPP92_002997

Identifier: 17.1.2.2.1.1
Parent bin: Protein biosynthesis > ribosome biogenesis > large ribosomal subunit (LSU) > LSU processome > pre-60S ribosomal subunit nuclear assembly
